Organism: Nycticryphes semicollaris. Proteins placed by automatic annotation (unreviewed entries).

Sub-pathway: acetoacetate and fumarate from L-phenylalanine
Step 1 of 6: phenylalanine 4-monooxygenase (EC 1.14.16.1). Genes: Pah (NYCSEM_R00945, A0A7L1I4C7)
  (6R)-L-erythro-5,6,7,8-tetrahydrobiopterin + L-phenylalanine + O2 = (4aS,6R)-4a-hydroxy-L-erythro-5,6,7,8-tetrahydrobiopterin + L-tyrosine [RHEA:20273]
Step 2 of 6: tyrosine transaminase (EC 2.6.1.5); aromatic-amino-acid transaminase (EC 2.6.1.57). Genes: Tat (NYCSEM_R07970, A0A7L1HWS8)
  L-tyrosine + 2-oxoglutarate = 3-(4-hydroxyphenyl)pyruvate + L-glutamate [RHEA:15093]
Step 4 of 6: homogentisate 1,2-dioxygenase (EC 1.13.11.5). Genes: Hgd (NYCSEM_R09190, A0A7L1I505)
  homogentisate + O2 = 4-maleylacetoacetate + H(+) [RHEA:15449]
Step 5 of 6: maleylacetoacetate isomerase (EC 5.2.1.2); glutathione transferase (EC 2.5.1.18). Genes: Gstz1 (NYCSEM_R09702, A0A7L1I7G2)
  4-maleylacetoacetate = 4-fumarylacetoacetate [RHEA:14817]
  RX + glutathione = an S-substituted glutathione + a halide anion + H(+) [RHEA:16437]
Step 6 of 6: fumarylacetoacetase (EC 3.7.1.2). Genes: Fah (NYCSEM_R12579, A0A7L1H2N9)
  4-fumarylacetoacetate + H2O = acetoacetate + fumarate + H(+) [RHEA:10244]

Pathway: L-phenylalanine degradation (amino-acid degradation) in Nycticryphes semicollaris.
